# Mycolic acid biosynthesis - Bombiscardovia nodaiensis
KEGG pathway bnk00074
Organism: Bombiscardovia nodaiensis (Prokaryotes > Bacteria > Actinomycetota > Bombiscardovia)
The steps and any description are KEGG's general ones. This genome's genes are matched to them by orthology.
Only part of this genome's gene assignments is listed here.
Class: Metabolism > Lipid metabolism

Mycolic acids are alpha-alkyl, beta-hydroxy long-chain fatty acids, which are essential components of the cell walls of mycobacteria and related bacteria such as Nocardia and Rhodococcus. The structures of mycolic acids are composed of a meromycolic chain and an alpha-branch. Functional groups and carbon chain lengths vary depending on the genus, species and strain levels of bacteria. Corynebacteria also synthesize mycolic acids, called corynomycolic acids, which are shorter and less modified than mycobacterial mycolic acids. In mycobacteria, the biosynthetic pathway starts with de novo synthesis and elongation of fatty acids by FAS I and FAS II, respectively. FAS II products undergo further elongation, desaturation and modification to produce meromycolic acids, while carboxylation of very-long-chain acyl-CoA further elongated by FAS I yields carboxyacyl-CoA (alpha-branch). Mycolic beta-ketoester formed by condensation of the activated meromycolic chain and the carboxylated acyl chain, upon reduction, leads to the mature mycolate, TMM (trehalose monomycolate). Mycolyltransferase (Ag85) then catalyzes the transfer of a mycolate from TMM to the cell wall arabinogalactan and to other TMMs to form mAGP and TDM (trehalose dimycolate), respectively.

## Reactions
- Acetyl-CoA => Malonyl-CoA. ATP + Acetyl-CoA + HCO3- <=> ADP + Orthophosphate + Malonyl-CoA (R00742, EC 6.4.1.2). Catalysed by acetyl-CoA/propionyl-CoA/long-chain acyl-CoA carboxylase, biotin carboxylase, biotin carboxyl carrier protein: accC (KIM372_02200).
- Malonyl-CoA + Acyl-carrier protein => Malonyl-[acyl-carrier protein]. Malonyl-CoA + Acyl-carrier protein <=> CoA + Malonyl-[acyl-carrier protein] (R01626, EC 2.3.1.-). Catalysed by fatty acid synthase, bacteria type: fas (KIM372_02220).
- Very-long-chain acyl-CoA => Very-long-chain alpha-carboxyacyl-CoA. ATP + Very-long-chain acyl-CoA + HCO3- <=> ADP + Orthophosphate + Very-long-chain alpha-carboxyacyl-CoA (R13256, EC 6.4.1.-). Catalysed by acetyl-CoA/propionyl-CoA/long-chain acyl-CoA carboxylase, biotin carboxylase, biotin carboxyl carrier protein: accC.
